Predicted complex KCTD2-KCTD5-TMEM45A
Organism: Homo sapiens
Complex Portal accession: CPX-19261

Components:
KCTD2 (BTB/POZ domain-containing protein KCTD2, UniProt Q14681)
TMEM45A (Transmembrane protein 45A, UniProt Q9NWC5)
KCTD5 (BTB/POZ domain-containing protein KCTD5, UniProt Q9NXV2)

hu.MAP: huMAP3_00491.1
Evidence: machine learning method evidence used in automatic assertion (ECO:0008004)